Zscan2
Organism: Mus musculus (translated from human by orthology)
Evidence: text mining, prediction, high-throughput screens or automatic expansion of pathway diagrams; not curated as such by hand
Identifier: Q07230
Protein name: Zinc finger and SCAN domain-containing protein 2

Text-mined or predicted regulation:
Transcription factors without a cited paper, each regulates transcription of Zscan2: Cebpa, Ctcf, E2f4, Esr1, Ets1, Fos, Foxa1, Gata2, Hnf4a, Prdm14, Stat1, Tfap2c [PAZAR, DoRothEA confidence D]; Klf13 [ReMap, DoRothEA confidence D]; Tgif2 [ARACNe-GTEx, ReMap, DoRothEA confidence C]